Pathway: Cyanoamino acid metabolism - Paenibacillus roseipurpureus
KEGG pathway proo00460
Organism: Paenibacillus roseipurpureus (Prokaryotes > Bacteria > Bacilli > Paenibacillus)
The steps and any description are KEGG's general ones. This genome's genes are matched to them by orthology.
Class: Metabolism > Metabolism of other amino acids

Reactions:
3-Cyano-L-alanine => gamma-Glutamyl-beta-cyanoalanine. 3-Cyano-L-alanine + L-Glutamate <=> gamma-Glutamyl-beta-cyanoalanine + H2O (R03970, EC 2.3.2.2). Catalysed by gamma-glutamyltranspeptidase / glutathione hydrolase: ggt (MJB10_02625), ggt (MJB10_12310).
3-Aminopropiononitrile => gamma-Glutamyl-beta-aminopropiononitrile. 3-Aminopropiononitrile + L-Glutamate <=> gamma-Glutamyl-beta-aminopropiononitrile + H2O (R03971, EC 2.3.2.2). Catalysed by gamma-glutamyltranspeptidase / glutathione hydrolase: ggt.
Dhurrin => (S)-4-Hydroxymandelonitrile. Dhurrin + H2O <=> (S)-4-Hydroxymandelonitrile + beta-D-Glucose (R10035, EC 3.2.1.21). Catalysed by beta-glucosidase: MJB10_03150, MJB10_08155.
Glycine <=> L-Serine. 5,10-Methylenetetrahydrofolate + Glycine + H2O <=> Tetrahydrofolate + L-Serine (R00945, EC 2.1.2.1). Catalysed by glycine hydroxymethyltransferase: glyA (MJB10_00210).
Prunasin => Mandelonitrile. Prunasin + H2O <=> Mandelonitrile + D-Glucose (R02558, EC 3.2.1.21). Catalysed by beta-glucosidase: MJB10_03150, MJB10_08155.
Amygdalin => Prunasin. Prunasin + D-Glucose <=> Amygdalin + H2O (R02985, EC 3.2.1.21). Catalysed by beta-glucosidase: MJB10_03150, MJB10_08155.
Lotaustralin => (2R)-2-Hydroxy-2-methylbutanenitrile. Lotaustralin + H2O <=> (2R)-2-Hydroxy-2-methylbutanenitrile + beta-D-Glucose (R10039, EC 3.2.1.21). Catalysed by beta-glucosidase: MJB10_03150, MJB10_08155.
Linamarin => Acetone cyanohydrin. Linamarin + H2O <=> Acetone cyanohydrin + beta-D-Glucose (R10040, EC 3.2.1.21). Catalysed by beta-glucosidase: MJB10_03150, MJB10_08155.
